# Cucsa.252700 targets

Organism: Cucumis sativus
Source: PlantRegMap
Method: promoter scan with the factor's binding motif, no further support

Genes with the motif in their promoter (323):
Cucsa.359130, Cucsa.051210, Cucsa.123120, Cucsa.011500, Cucsa.047120, Cucsa.193330, Cucsa.119140, Cucsa.095260, Cucsa.046760, Cucsa.273850, Cucsa.059030, Cucsa.158010, Cucsa.085270, Cucsa.089760, Cucsa.194150, Cucsa.296910, Cucsa.207290, Cucsa.323070, Cucsa.259640, Cucsa.312180, Cucsa.219300, Cucsa.330610, Cucsa.257380, Cucsa.395120, Cucsa.281990,
Cucsa.109800, Cucsa.143050, Cucsa.358470, Cucsa.240350, Cucsa.023990, Cucsa.348600, Cucsa.101420, Cucsa.180410, Cucsa.059800, Cucsa.312800, Cucsa.062060, Cucsa.312310, Cucsa.041630, Cucsa.281440, Cucsa.097480, Cucsa.046590, Cucsa.119070, Cucsa.176960, Cucsa.300580, Cucsa.388600, Cucsa.360320, Cucsa.237760, Cucsa.322740, Cucsa.254560, Cucsa.111670,
Cucsa.250890, Cucsa.312290, Cucsa.078950, Cucsa.129330, Cucsa.017470, Cucsa.312780, Cucsa.164740, Cucsa.312400, Cucsa.146780, Cucsa.266100, Cucsa.013950, Cucsa.352670, Cucsa.102720, Cucsa.098300, Cucsa.340960, Cucsa.123490, Cucsa.273130, Cucsa.075760, Cucsa.116990, Cucsa.184410, Cucsa.089340, Cucsa.043670, Cucsa.312210, Cucsa.326140, Cucsa.085700,
Cucsa.341720, Cucsa.308540, Cucsa.337180, Cucsa.059850, Cucsa.025340, Cucsa.340660, Cucsa.011510, Cucsa.296080, Cucsa.340610, Cucsa.228060.1, Cucsa.048710, Cucsa.112770, Cucsa.043320, Cucsa.176140, Cucsa.031480, Cucsa.220030, Cucsa.202550, Cucsa.121730, Cucsa.277630, Cucsa.045640, Cucsa.220180, Cucsa.077210, Cucsa.048830, Cucsa.137590, Cucsa.152790,
Cucsa.309390, Cucsa.055960, Cucsa.157770, Cucsa.083630, Cucsa.059360, Cucsa.218110, Cucsa.398140, Cucsa.073370, Cucsa.169030, Cucsa.253770, Cucsa.012610, Cucsa.099640, Cucsa.096290, Cucsa.320920, Cucsa.219290, Cucsa.100110, Cucsa.070840, Cucsa.085650, Cucsa.325730, Cucsa.184500, Cucsa.283580, Cucsa.033010, Cucsa.346000, Cucsa.340770, Cucsa.375170,
Cucsa.385970, Cucsa.385350, Cucsa.201800, Cucsa.083290, Cucsa.300540, Cucsa.368600, Cucsa.193380, Cucsa.238510, Cucsa.268500, Cucsa.338620, Cucsa.118790, Cucsa.359990, Cucsa.101900, Cucsa.046580, Cucsa.184940, Cucsa.059710, Cucsa.079370, Cucsa.011760, Cucsa.131880, Cucsa.328150, Cucsa.249420, Cucsa.046340, Cucsa.111570, Cucsa.237450, Cucsa.139160,
Cucsa.112230, Cucsa.329880, Cucsa.095520, Cucsa.029390, Cucsa.111200, Cucsa.200040, Cucsa.176700, Cucsa.105970, Cucsa.338410, Cucsa.025180, Cucsa.012550, Cucsa.256380, Cucsa.374670, Cucsa.088990, Cucsa.103500, Cucsa.088610, Cucsa.352600, Cucsa.245820, Cucsa.152080, Cucsa.033640, Cucsa.332750, Cucsa.097880, Cucsa.143470, Cucsa.062070, Cucsa.056560,
Cucsa.242340, Cucsa.343020, Cucsa.114370, Cucsa.338600, Cucsa.217790, Cucsa.317680, Cucsa.281910, Cucsa.083520, Cucsa.108310, Cucsa.101310, Cucsa.135860, Cucsa.101380, Cucsa.308790, Cucsa.044010, Cucsa.092520, Cucsa.124880, Cucsa.104270, Cucsa.034650, Cucsa.150340, Cucsa.266020, Cucsa.135200, Cucsa.105540, Cucsa.343180, Cucsa.124050, Cucsa.306460,
Cucsa.107920, Cucsa.180640, Cucsa.275820, Cucsa.278470, Cucsa.341130, Cucsa.291620, Cucsa.138790, Cucsa.118410, Cucsa.394500, Cucsa.215320, Cucsa.047210, Cucsa.126440, Cucsa.309350, Cucsa.076190, Cucsa.282900, Cucsa.383540, Cucsa.112400, Cucsa.096760, Cucsa.124290, Cucsa.163180, Cucsa.042360, Cucsa.273690, Cucsa.124820, Cucsa.322040, Cucsa.097510,
Cucsa.362040, Cucsa.058790, Cucsa.349140, Cucsa.157760, Cucsa.394610, Cucsa.164890, Cucsa.157170, Cucsa.167210, Cucsa.279500, Cucsa.365390, Cucsa.317890, Cucsa.140700, Cucsa.242120, Cucsa.032850, Cucsa.337820, Cucsa.112390, Cucsa.312380, Cucsa.103400, Cucsa.356190, Cucsa.198660, Cucsa.158240, Cucsa.163730, Cucsa.141980, Cucsa.086850, Cucsa.251460,
Cucsa.004570, Cucsa.302040, Cucsa.066400, Cucsa.298560, Cucsa.164820, Cucsa.130330, Cucsa.031510, Cucsa.141650, Cucsa.112410, Cucsa.077530, Cucsa.098570, Cucsa.310220, Cucsa.193040, Cucsa.392390, Cucsa.012540, Cucsa.023230, Cucsa.321300, Cucsa.102570, Cucsa.084950, Cucsa.101880, Cucsa.170430, Cucsa.231870, Cucsa.198690, Cucsa.147940, Cucsa.386090,
Cucsa.221180, Cucsa.185360, Cucsa.312260, Cucsa.366750, Cucsa.025120, Cucsa.341590, Cucsa.046820, Cucsa.179920, Cucsa.012470, Cucsa.033080, Cucsa.301780, Cucsa.176950, Cucsa.220050, Cucsa.271740, Cucsa.094200, Cucsa.337980, Cucsa.370500, Cucsa.083610, Cucsa.173560, Cucsa.108430, Cucsa.258180, Cucsa.195060, Cucsa.116980, Cucsa.162670, Cucsa.041590,
Cucsa.284820, Cucsa.113440, Cucsa.142730, Cucsa.306930, Cucsa.074410, Cucsa.079880, Cucsa.047530, Cucsa.332310, Cucsa.096180, Cucsa.259780, Cucsa.192600, Cucsa.073050, Cucsa.112130, Cucsa.357380, Cucsa.156290, Cucsa.363630, Cucsa.234190, Cucsa.165420, Cucsa.394800, Cucsa.198770, Cucsa.066640, Cucsa.129430, Cucsa.151950
